Pathways of neurodegeneration - multiple diseases - Phodopus roborovskii (desert hamster) (part 1 of 2)
KEGG pathway prob05022
Organism: Phodopus roborovskii (desert hamster) (Eukaryotes > Animals > Mammals > Rodents)
Genes are placed on KEGG's reference pathway by orthology. The organism may not use every step.
Class: Human Diseases > Neurodegenerative disease

[Interactions and regulation (reference wiring, genes placed by orthology)]
  Protein binds Uba52 group (Uba52, Rps27a, Ubb, Ubc, 127225578 [RP-S27Ae], 127238325 [RP-S27Ae]).
  Prnp inhibits the complex of Psma6 group (Psma6, Psma2, Psma4, Psma7, Psma8, Psma5, Psma1, Psma3, Psmb6, Psmb7, Psmb3, Psmb2, Psmb5, Psmb1, Psmb4, 127229833 [PSMA6], 127214347 [PSMA7], 127234693 [PSMA3], 127220386 [PSMB3], 127232788 [PSMB3]) + Psmc2 group (Psmc2, Psmc1, Psmc4, Psmc6, Psmc3, Psmc5, Psmd2, Psmd1, Psmd3, Psmd9, Psmd12, Psmd11, Psmd6, Psmd7, Psmd13, Psmd14, Psmd8, Adrm1, 127232122 [PSMC1], 127238256 [PSMD7], 127231057 [PSMD13]).
  Sod1 inhibits the complex of Psma6 group + Psmc2 group.
  Snca inhibits the complex of Psma6 group + Psmc2 group.
  Amyloid beta protein 40/Amyloid beta protein 42 inhibits the complex of Psma6 group + Psmc2 group.
  Htt inhibits the complex of Psma6 group + Psmc2 group.
  Tardbp indirectly activates Psma6 group.
  Amyloid beta protein 40/Amyloid beta protein 42 activates Chrm1/Chrm3/Chrm5 and Grin1 group (Grin1, Grin2a, Grin2b, Grin2c, Grin2d).
  Amyloid beta protein 40/Amyloid beta protein 42 indirectly activates Grm5.
  Chrm1/Chrm3/Chrm5 activates 127229038 [GNAQ].
  127229038 [GNAQ] activates Plcb4 group (Plcb4, Plcb1, Plcb2, Plcb3, Plcg1).
  Plcb4 group activates Diacylglycerol and D-myo-Inositol 1,4,5-trisphosphate.
  Diacylglycerol activates Prkca/Prkcb/Prkcg.
  Prkca/Prkcb/Prkcg inhibits Trpc3.
  D-myo-Inositol 1,4,5-trisphosphate activates Itpr1/Itpr2/Itpr3.
  Grm5 activates 127229038 [GNAQ].
  Acetylcholine activates Chrm1/Chrm3/Chrm5.
  Sptbn2 inhibits 127237692 [GRM1]/127237766 [GRM1] by phosphorylation.
  127237692 [GRM1]/127237766 [GRM1] activates 127229038 [GNAQ].
  Ube2l3 group (Ube2l3, Ube2l6, 127213431 [UBE2L3], 127217761 [UBE2L3]) binds Uba52 group.
  Prnp indirectly activates Grin1 group.
  Psen1/Psen2 activates Itpr1/Itpr2/Itpr3 and Ryr1/Ryr2/Ryr3.
  Vapb inhibits Atf6.
  Atf6 induces expression of Ddit3, Hspa5 and Xbp1.
  Uba1 group (Uba1, Uba7, 127214691 [UBE1], 127214692 [UBE1], 127214800 [UBE1], 127217719 [UBE1]) binds Uba52 group.
  L-Glutamate activates Grm5, Grin1 group and Gria1 group (Gria1, Gria2, Gria3, Gria4).
  Pdyn activates Grin1 group.
  Htt has lost its interaction with Dlg4.
  Dlg4 activates Grin1 group.
  Prkn activates Plcb4 group.
  Htt activates Itpr1/Itpr2/Itpr3.
  Atxn2 group (Atxn2, Atxn2l, Atxn3, 127235627 [ATXN2]) activates Itpr1/Itpr2/Itpr3.
  Calcium cation activates Calml6 group (Calml6, Calm2, Calml5, Calm1, Calml4, Calm3, 127223580 [CALM], 127229809 [CALM]).
  Calml6 group activates Ppp3cb group (Ppp3cb, Ppp3ca, Ppp3cc, Ppp3r2, Ppp3r1).
  Ppp3cb group activates Bad by dephosphorylation.
  Bad indirectly activates 127222385 [CYC] group (127222385 [CYC], 127231040 [CYC], 127231460 [CYC], 127235691 [CYC]).
  127222385 [CYC] group activates Casp9.
  Casp9 activates Casp3.
  Sod1 inhibits Hspa5.
  Hspa5 inhibits Atf6, Ern1 and Eif2ak3.
  Ern1 activates Xbp1 and Traf2.
  Traf2 activates Map3k5 and 127216920 [CASP12].
  Map3k5 activates Map2k7.
  Map2k7 activates Mapk9/Mapk10/Mapk8 by phosphorylation.
  Xbp1 induces expression of Ddit3.
  Eif2ak3 activates Eif2s1.
  Eif2s1 activates Atf4.
  Atf4 induces expression of Ddit3.
  Snca inhibits Hspa5.
  Amyloid beta protein 40/Amyloid beta protein 42 activates Cacna1b group (Cacna1b, Cacna1c, Cacna1d, Cacna1f, Cacna1s), 127238019 [CHRNA7] and Fas.
  Fas activates Fadd.
  Fadd activates Casp8.
  Casp8 activates Bid.
  Bid activates Bax and Bak1.
  Prnp inhibits Cacna1b group.
  Htt inhibits Stx1a.
  Stx1a inhibits Cacna1b group.
  Prnp inhibits Hspa5.
  Htt activates Map3k10.
  Map3k10 activates Map2k7 by phosphorylation.
  Rotenone inhibits BOP69_gp13 group (BOP69_gp13, BOP69_gp12, BOP69_gp06, BOP69_gp04, BOP69_gp05, BOP69_gp03, BOP69_gp02, Ndufv1, Ndufv2, Ndufv3, Ndufa2, Ndufa3, Coxfa4, Coxfa4l2, Ndufa5, Ndufa6, Ndufa7, Ndufa8, Ndufa9, Ndufa10, Ndufab1, Ndufa11, Ndufa12, Ndufa13, Ndufb2, Ndufb3, Ndufb4, Ndufb5, Ndufb6, Ndufb7, Ndufb8, Ndufb9, Ndufb10, Ndufb11, Ndufs1, Ndufs2, Ndufs3, Ndufs5, Ndufs6, Ndufs7, Ndufs8, Ndufc1, Ndufc2, 127225561 [NDUFA3], 127227199 [NDUFA4], 127218502 [NDUFA10], 127213479 [NDUFB4], 127227382 [NDUFB4], 127230881 [NDUFB11], 127237386 [NDUFB11], 127231389 [NDUFS5], 127233027 [NDUFS5]).
  Faslg activates Fas.
  1-Methyl-4-phenylpyridinium inhibits BOP69_gp13 group.
  Pink1 inhibits BOP69_gp13 group.
  Snca inhibits BOP69_gp13 group.
  Tardbp inhibits BOP69_gp13 group.
  Lrrk2 indirectly activates 127222385 [CYC] group.
  Htt has lost its interaction with the complex of Hip1 + Ift57 + Casp8.
  The complex of Hip1 + Ift57 + Casp8 activates Casp3.
  127216920 [CASP12] activates Casp3.
  Maneb inhibits BOP69_gp01 group (BOP69_gp01, 127229373 [UQCRFS1], 127234176 [UQCRFS1], 127225607 [CYC1], 127236238 [QCR1], 127228268 [QCR2], 127225195 [QCR6], 127232158 [QCR7], 127235340 [QCR7], 127219303 [QCR8]).
  Sod1 inhibits Vdac1 and Tomm40l/Tomm40.
  Sod1 indirectly activates Superoxide/Hydrogen peroxide.
  Amyloid beta protein 40/Amyloid beta protein 42 inhibits BOP69_gp07 group (BOP69_gp07, BOP69_gp11, BOP69_gp10, Cox7a2l, 127228584 [COX4], 127234699 [COX4], 127231812 [COX5A], 127220855 [COX5B], 127236762 [COX5B], 127215993 [COX6A], 127227703 [COX6A], 127238390 [COX6B], 127238700 [COX6B], 127235327 [COX6C], 127212991 [COX7A], 127233672 [COX7A], 127238724 [COX7A], 127217663 [COX7B]).
  Htt inhibits Sdha group (Sdha, Sdhb, Sdhc, Sdhd, 127214858 [SDHB], 127234957 [SDHB], 127222110 [SDHD]) and BOP69_gp01 group.
  Bcl2 inhibits Vdac1.
  Htra2 inhibits 127222385 [CYC] group.
  Trap1 inhibits 127222385 [CYC] group.
  Apaf1 activates Casp9.
  Pink1 has lost its interaction with Prkn.
  Prkn has lost its interaction with Mfn1/Mfn2.
  Amyloid beta protein 40/Amyloid beta protein 42 activates Ppid.
  Amyloid beta protein 40/Amyloid beta protein 42 inhibits Hsd17b10/127231134 [HSD17B10].
  Hsd17b10/127231134 [HSD17B10] activates Vdac1 group (Vdac1, Slc25a5, Slc25a4, Slc25a31, Ppif, Vdac2, Vdac3, 127217733 [SLC25A4S], 127235292 [SLC25A4S]).
  Vdac1 group indirectly activates 127222385 [CYC] group.
  Ppid activates Vdac1 group.
  Park7 has lost its interaction with Bcl2l1.
  Bcl2l1 has lost its interaction with Bax.
  Bax indirectly activates 127222385 [CYC] group.
  Prkn has lost its interaction with Bax.
  Tnf activates Tnfrsf1a/Tnfrsf1b.
  Tnfrsf1a/Tnfrsf1b activates Daxx.
  Daxx activates Map3k5.
  Map3k5 activates Map2k3 and Map2k6 by phosphorylation.
  Map2k3 activates Mapk13 group (Mapk13, Mapk14, Mapk12, Mapk11, 127225455 [P38]) by phosphorylation.
  Map2k6 activates Mapk13 group by phosphorylation.
  Optn has lost its interaction with Map1lc3a/Map1lc3b.
  Nefl inhibits Kif5a group (Kif5a, Kif5c, Kif5b, Klc2, Klc1, Klc4, Klc3, 127227511 [KLC]).
  The complex of Tbk1 + Tank activates Smcr8 by phosphorylation.
  The complex of Tbk1 + Tank has lost its interaction with Sqstm1.
  Sqstm1 has lost its interaction with Map1lc3a/Map1lc3b.
  Rab1a has lost its interaction with C9orf72.
  C9orf72 has lost its interaction with the complex of Ulk1/Ulk2 + Atg13 + Atg101.
  The complex of Ulk1/Ulk2 + Atg13 + Atg101 activates the complex of Becn1 + Pik3r4 by phosphorylation.
  Ambra1 activates Becn1 by phosphorylation.
  Htt inhibits Becn1.
  Atxn3 has lost its interaction with Becn1.
  Als2 has lost its interaction with Rab5a.
  Als2 binds Rac1.
  Psen1 activates Gsk3b.
  Gsk3b inhibits Kif5a group by phosphorylation.
  Nefm inhibits Kif5a group.
  Nefh inhibits Kif5a group.
  Mtor inhibits Ulk1/Ulk2.
  Atg101 activates Rb1cc1 by phosphorylation.
  The complex of Becn1 + Pik3r4 + Nrbf2 + Pik3c3 + Atg14 activates 1-Phosphatidyl-1D-myo-inositol 3-phosphate.
  1-Phosphatidyl-1D-myo-inositol 3-phosphate activates Wipi1/Wipi2 and Zfyve1.
  Atg2a/Atg2b binds Wipi1/Wipi2.
  Calcium cation activates Ppp3cb group and Capn1/Capn2.
  Capn1/Capn2 activates Cdk5r1.
  Ppp3cb group activates Gsk3b.
  Gsk3b activates Mapt by phosphorylation.
  Mapt inhibits Tubal3 group (Tubal3, Tuba8, 127212994 [TUBA], 127213112 [TUBA], 127226045 [TUBA], 127226047 [TUBA], 127226048 [TUBA], 127226461 [TUBA]) and Tubb4a group (Tubb4a, Tubb4b, Tubb1, Tubb, Tubb6, Tubb3, 127229353 [TUBB]).
  Calml6 group activates Camk2g group (Camk2g, Camk2d, Camk2b, Camk2a).
  Camk2g group activates Mapt by phosphorylation.
  Cdk5r1 activates Mapt by phosphorylation.
  Prnp activates Gsk3b and Csnk2a1/Csnk2a2/Csnk2b.
  Csnk2a1/Csnk2a2/Csnk2b inhibits Kif5a group by phosphorylation.
  Htt activates Mapk9/Mapk10/Mapk8.
  Mapk9/Mapk10/Mapk8 inhibits Kif5a group by phosphorylation.
  Fzd1 group (Fzd1, Fzd7, Fzd2, Fzd3, Fzd4, Fzd5, Fzd8, Fzd6, Fzd10, Fzd9) activates Dvl1/Dvl2/Dvl3.
  Dvl1/Dvl2/Dvl3 inhibits Gsk3b.
  Gsk3b inhibits Ctnnb1 by phosphorylation.
  Cdk5 activates Mapt by phosphorylation.
  Sod1 inhibits Dnah12 group (Dnah12, Dnah11, Dnah9, Dnah2, Dnah17, Dnah5, Dnah14, Dnah8, Dnah7, Dnah3, Dnah6, Dnah1, Dnah10, Dnali1, Dnai1, Dnai2, Dnal1, Dnal4).
  Amyloid beta protein 40/Amyloid beta protein 42 activates Ager.
  Amyloid beta protein 40/Amyloid beta protein 42 indirectly activates Dkk4/Dkk2/Dkk1.
  Dkk4/Dkk2/Dkk1 inhibits Wnt1 group (Wnt1, Wnt2, Wnt2b, Wnt3, Wnt3a, Wnt4, Wnt5a, Wnt5b, Wnt6, Wnt7b, Wnt7a, Wnt8b, Wnt8a, Wnt9b, Wnt9a, Wnt10b, Wnt10a, Wnt11, Wnt16).
  Wnt1 group activates the complex of Lrp6/Lrp5 + Fzd1 group.
  Ager activates Hras/Kras/Nras and Nox1/Cybb/Nox4.
  Nox1/Cybb/Nox4 activates Superoxide.
  Superoxide activates Rela/Nfkb1.
  Rela/Nfkb1 induces expression of Nos2, Ptgs2, Tnf, Il6, Il1a/Il1b and Csf1.
  Hras/Kras/Nras activates Braf/Raf1.
  Braf/Raf1 activates Map2k1/Map2k2 by phosphorylation.
  Map2k1/Map2k2 activates Mapk1/Mapk3/127216731 [ERK] by phosphorylation.
  [Protein]-N(epsilon)-(carboxymethyl)lysine/[Protein]-N(epsilon)-(carboxyethyl)lysine/[Protein]-pyrraline activates Ager.

[Genes]
  Wnt2 (127215340): protein Wnt-2 [K00182]
  Wnt2b (127232990): protein Wnt-2b [K00182]
  Sdha (127220879): succinate dehydrogenase [ubiquinone] flavoprotein subunit, mitochondrial isoform X1 [K00234; EC 1.3.5.1]
  Sdhb (127213191): succinate dehydrogenase [ubiquinone] iron-sulfur subunit, mitochondrial [K00235; EC 1.3.5.1]
  127214858: succinate dehydrogenase [ubiquinone] iron-sulfur subunit, mitochondrial [K00235; EC 1.3.5.1]
  127234957: LOW QUALITY PROTEIN: succinate dehydrogenase [ubiquinone] iron-sulfur subunit, mitochondrial-like [K00235; EC 1.3.5.1]
  Sdhc (127223562): succinate dehydrogenase cytochrome b560 subunit, mitochondrial [K00236]
  127222110: succinate dehydrogenase [ubiquinone] cytochrome b small subunit, mitochondrial-like [K00237]
  Sdhd (127231714): succinate dehydrogenase [ubiquinone] cytochrome b small subunit, mitochondrial [K00237]
  Wnt3 (127217608): proto-oncogene Wnt-3 [K00312]
  Wnt3a (127219219): protein Wnt-3a [K00312]
  Wnt4 (127213162): protein Wnt-4 [K00408]
  127229373: cytochrome b-c1 complex subunit Rieske, mitochondrial [K00411; EC 7.1.1.8]
  127234176: LOW QUALITY PROTEIN: cytochrome b-c1 complex subunit Rieske, mitochondrial-like [K00411; EC 7.1.1.8]
  BOP69_gp01 (30213880): cytochrome b [K00412]
  127225607: cytochrome c1, heme protein, mitochondrial [K00413]
  127236238: cytochrome b-c1 complex subunit 1, mitochondrial [K00414]
  127228268: cytochrome b-c1 complex subunit 2, mitochondrial [K00415]
  127225195: cytochrome b-c1 complex subunit 6, mitochondrial [K00416]
  127232158: cytochrome b-c1 complex subunit 7-like [K00417]
  127235340: cytochrome b-c1 complex subunit 7 [K00417]
  127219303: cytochrome b-c1 complex subunit 8 [K00418]
  Gpx3 (127219275): glutathione peroxidase 3 [K00432; EC 1.11.1.9]
  Gpx8 (127221159): probable glutathione peroxidase 8 [K00432; EC 1.11.1.9]
  Gpx7 (127225135): glutathione peroxidase 7 [K00432; EC 1.11.1.9]
  Gpx6 (127229609): glutathione peroxidase 6 [K00432; EC 1.11.1.9]
  Gpx5 (127229625): epididymal secretory glutathione peroxidase [K00432; EC 1.11.1.9]
  Gpx2 (127230717): glutathione peroxidase 2 [K00432; EC 1.11.1.9]
  Gpx1 (127236579): glutathione peroxidase 1 [K00432; EC 1.11.1.9]
  Wnt5a (127216167): protein Wnt-5a isoform X1 [K00444]
  Wnt5b (127236243): protein Wnt-5b [K00444]
  Wnt6 (127226446): protein Wnt-6 [K00445]
  Wnt7b (127225908): protein Wnt-7b isoform X1 [K00572]
  Wnt7a (127236011): protein Wnt-7a [K00572]
  Wnt8b (127233528): protein Wnt-8b [K00714]
  Wnt8a (127235136): protein Wnt-8a [K00714]
  Pik3c3 (127235104): phosphatidylinositol 3-kinase catalytic subunit type 3 [K00914; EC 2.7.1.137]
  Wnt9b (127217615): protein Wnt-9b [K01064]
  Wnt9a (127219217): protein Wnt-9a [K01064]
  Plcg1 (127224331): 1-phosphatidylinositol 4,5-bisphosphate phosphodiesterase gamma-1 [K01116; EC 3.1.4.11]
  Wnt10b (127226037): protein Wnt-10b [K01357]
  Wnt10a (127226449): protein Wnt-10a [K01357]
  Capn1 (127228755): calpain-1 catalytic subunit [K01367; EC 3.4.22.52]
  Wnt11 (127227939): protein Wnt-11 isoform X1 [K01384]
  Wnt16 (127215349): protein Wnt-16 [K01558]
  Apaf1 (127237866): apoptotic protease-activating factor [K02084]
  Apc2 (127216626): adenomatous polyposis coli protein 2 [K02085]
  Apc (127235137): adenomatous polyposis coli protein isoform X1 [K02085]
  Cdk5 (127235685): cyclin-dependent kinase 5 [K02090; EC 2.7.11.22]
  Ctnnb1 (127235353): catenin beta-1 [K02105]
  BOP69_gp09 (30213874): ATP synthase F0 subunit 8 [K02125]
  BOP69_gp08 (30213849): ATP synthase F0 subunit 6 [K02126]
  127221396: LOW QUALITY PROTEIN: ATP synthase F(0) complex subunit B1, mitochondrial-like [K02127]
  Atp5pb (127233069): ATP synthase F(0) complex subunit B1, mitochondrial isoform X1 [K02127]
  127214556: ATP synthase F(0) complex subunit C2, mitochondrial [K02128]
  127214557: ATP synthase F(0) complex subunit C2, mitochondrial [K02128]
  127215909: ATP synthase F(0) complex subunit C2, mitochondrial-like [K02128]
  127217469: ATP synthase F(0) complex subunit C2, mitochondrial [K02128]
  127220028: ATP synthase F(0) complex subunit C2, mitochondrial-like [K02128]
  127220598: ATP synthase F(0) complex subunit C1, mitochondrial [K02128]
  127222152: ATP synthase F(0) complex subunit C2, mitochondrial-like [K02128]
  Atp5mc3 (127222403): ATP synthase F(0) complex subunit C3, mitochondrial [K02128]
  127224096: ATP synthase F(0) complex subunit C2, mitochondrial [K02128]
  127225202: ATP synthase F(0) complex subunit C2, mitochondrial [K02128]
  127225599: ATP synthase F(0) complex subunit C2, mitochondrial-like [K02128]
  Atp5mc2 (127226169): ATP synthase F(0) complex subunit C2, mitochondrial [K02128]
  127230764: ATP synthase F(0) complex subunit C2, mitochondrial-like [K02128]
  Atp5mc1 (127238618): ATP synthase F(0) complex subunit C1, mitochondrial [K02128]
  Atp5pf (127227454): ATP synthase-coupling factor 6, mitochondrial [K02131]
  Atp5f1a (127235073): ATP synthase subunit alpha, mitochondrial [K02132]
  Atp5f1b (127215643): ATP synthase subunit beta, mitochondrial [K02133; EC 7.1.2.2]
  Atp5f1d (127216638): ATP synthase subunit delta, mitochondrial [K02134]
  127226968: ATP synthase subunit gamma, mitochondrial [K02136]
  Atp5f1c (127229828): ATP synthase subunit gamma, mitochondrial [K02136]
  Atp5po (127227528): ATP synthase subunit O, mitochondrial [K02137]
  Atp5pd (127219094): ATP synthase subunit d, mitochondrial isoform X1 [K02138]
  127234711: ATP synthase subunit d, mitochondrial-like [K02138]
  Axin1 (127219478): axin-1 isoform X1 [K02157]
  Bad (127228773): bcl2-associated agonist of cell death isoform X1 [K02158]
  Bax (127213848): apoptosis regulator BAX isoform X1 [K02159]
  Bcl2 (127236284): apoptosis regulator Bcl-2 [K02161]
  Dkk4 (127220324): dickkopf 1/2/4 [K02165]
  Dkk2 (127223023): dickkopf 1/2/4 [K02165]
  Dkk1 (127233367): dickkopf 1/2/4 [K02165]
  Calml6 (127213474): calmodulin-like protein 6 [K02183]
  Calm2 (127214928): calmodulin-2 [K02183]
  127223580: calmodulin [K02183]
  127229809: calmodulin [K02183]
  Calml5 (127229810): calmodulin-like protein 5 [K02183]
  Calm1 (127231063): calmodulin-1 [K02183]
  Calml4 (127231862): calmodulin-like protein 4 [K02183]
  Calm3 (127238587): calmodulin-3 [K02183]
  Casp3 (127220536): caspase-3 [K02187; EC 3.4.22.56]
  Fzd2 (127217097): frizzled-2 [K02235]
  BOP69_gp11 (30213871): cytochrome c oxidase subunit I [K02256; EC 7.1.1.9]
  BOP69_gp10 (30213873): cytochrome c oxidase subunit II [K02261]
  BOP69_gp07 (30213850): cytochrome c oxidase subunit III [K02262]
  127228584: cytochrome c oxidase subunit 4 isoform 2, mitochondrial [K02263]
  127234699: cytochrome c oxidase subunit 4 isoform 1, mitochondrial [K02263]
  127231812: cytochrome c oxidase subunit 5A, mitochondrial [K02264]
  127220855: cytochrome c oxidase subunit 5B, mitochondrial-like [K02265]
  127236762: cytochrome c oxidase subunit 5B, mitochondrial [K02265]
  127215993: cytochrome c oxidase subunit 6A1, mitochondrial [K02266]
  127227703: cytochrome c oxidase subunit 6A2, mitochondrial [K02266]
  127238390: cytochrome c oxidase subunit 6B2 isoform X1 [K02267]
  127238700: cytochrome c oxidase subunit 6B1 [K02267]
  127235327: cytochrome c oxidase subunit 6C-2 [K02268]
  127212991: cytochrome c oxidase subunit 7A2, mitochondrial [K02270]
  Cox7a2l (127214896): cytochrome c oxidase subunit 7A-related protein, mitochondrial [K02270]
  127233672: cytochrome c oxidase subunit 7A-related protein, mitochondrial-like [K02270]
  127238724: cytochrome c oxidase subunit 7A1, mitochondrial [K02270]
  127217663: cytochrome c oxidase subunit 7B, mitochondrial [K02271]
  Daxx (127224255): death-associated protein 6 [K02308]
  Fzd3 (127230259): frizzled-3 isoform X1 [K02329]
  Dvl1 (127213404): segment polarity protein dishevelled homolog DVL-1 isoform X1 [K02353]
  Dvl2 (127219010): segment polarity protein dishevelled homolog DVL-2 [K02353]
  Dvl3 (127226966): segment polarity protein dishevelled homolog DVL-3 isoform X1 [K02353]
  Fzd4 (127227881): frizzled-4 [K02354]
  Fadd (127228595): FAS-associated death domain protein [K02373]
  Fzd5 (127226378): frizzled-5 [K02375]
  Fzd8 (127237383): frizzled-8 [K02375]
  Fzd6 (127235211): frizzled-6 [K02376]
  Fzd1 (127214207): frizzled-1 [K02432]
  Fzd7 (127226344): frizzled-7 [K02432]
  Nfkb1 (127222971): nuclear factor NF-kappa-B p105 subunit isoform X1 [K02580]
  Prkca (127218483): protein kinase C alpha type isoform X1 [K02677; EC 2.7.11.13]
  Psma1 (127228220): proteasome subunit alpha type-1 [K02725; EC 3.4.25.1]
  Psma2 (127229753): proteasome subunit alpha type-2 [K02726; EC 3.4.25.1]
  Psma3 (127230667): proteasome subunit alpha type-3 [K02727; EC 3.4.25.1]
  127234693: proteasome subunit alpha type-3-like [K02727; EC 3.4.25.1]
  Psma4 (127231769): proteasome subunit alpha type-4 [K02728; EC 3.4.25.1]
  Psma5 (127216856): proteasome subunit alpha type-5 [K02729; EC 3.4.25.1]
  127229833: proteasome subunit alpha type-6 [K02730; EC 3.4.25.1]
  Psma6 (127230597): proteasome subunit alpha type-6 [K02730; EC 3.4.25.1]
  127214347: LOW QUALITY PROTEIN: proteasome subunit alpha type-8-like [K02731; EC 3.4.25.1]
  Psma7 (127222700): proteasome subunit alpha type-7 [K02731; EC 3.4.25.1]
  Psma8 (127234935): proteasome subunit alpha-type 8 [K02731; EC 3.4.25.1]
  Psmb1 (127237728): proteasome subunit beta type-1 [K02732; EC 3.4.25.1]
  Psmb2 (127225364): proteasome subunit beta type-2 [K02734; EC 3.4.25.1]
  Psmb3 (127215098): proteasome subunit beta type-3 [K02735; EC 3.4.25.1]
  127220386: proteasome subunit beta type-3-like [K02735; EC 3.4.25.1]
  127232788: proteasome subunit beta type-3 [K02735; EC 3.4.25.1]
  Psmb4 (127233047): proteasome subunit beta type-4 [K02736; EC 3.4.25.1]
  Psmb5 (127230424): proteasome subunit beta type-5 [K02737; EC 3.4.25.1]
  Psmb6 (127219004): proteasome subunit beta type-6 [K02738; EC 3.4.25.1]
  Psmb7 (127222866): proteasome subunit beta type-7 [K02739; EC 3.4.25.1]
  Hras (127228530): GTPase HRas [K02833]
  Fzd10 (127236987): frizzled-10 [K02842]
  Fzd9 (127236998): frizzled-9 [K02842]
  Uba52 (127217207): ubiquitin-60S ribosomal protein L40 [K02927]
  127225578: ubiquitin-40S ribosomal protein S27a-like [K02977]
  Rps27a (127234025): ubiquitin-40S ribosomal protein S27a [K02977]
  127238325: LOW QUALITY PROTEIN: ubiquitin-40S ribosomal protein S27a-like [K02977]
  Psmd2 (127226974): 26S proteasome regulatory subunit N1 [K03028]
  Psmd14 (127222483): 26S proteasome regulatory subunit N11 [K03030]
  Psmd8 (127238573): 26S proteasome regulatory subunit N12 [K03031]
  Psmd1 (127226643): 26S proteasome regulatory subunit N2 [K03032]
  Psmd3 (127215512): 26S proteasome regulatory subunit N3 [K03033]
  Psmd12 (127218467): 26S proteasome regulatory subunit N5 [K03035]
  Psmd11 (127218798): 26S proteasome regulatory subunit N6 [K03036]
  Psmd6 (127238231): 26S proteasome regulatory subunit N7 [K03037]
  Psmd7 (127234438): 26S proteasome regulatory subunit N8 [K03038]
  127238256: 26S proteasome regulatory subunit N8 [K03038]
  Psmd13 (127228515): 26S proteasome regulatory subunit N9 [K03039]
  127231057: 26S proteasome regulatory subunit N9 [K03039]
  Psmc2 (127214374): 26S proteasome regulatory subunit T1 [K03061]
  Psmc1 (127231061): 26S proteasome regulatory subunit T2 [K03062]
  127232122: 26S proteasome regulatory subunit T2 [K03062]
  Psmc4 (127238885): 26S proteasome regulatory subunit T3 [K03063]
  Psmc6 (127216400): 26S proteasome regulatory subunit T4 [K03064]
  Psmc3 (127222256): 26S proteasome regulatory subunit T5 [K03065]
  Psmc5 (127218303): 26S proteasome regulatory subunit T6 [K03066]
  Lrp6 (127212967): low density lipoprotein receptor-related protein 5/6 [K03068]
  Lrp5 (127228607): low density lipoprotein receptor-related protein 5/6 [K03068]
  Frat1 (127233368): frequently rearranged in advanced T-cell lymphomas 1 [K03069]
  Gsk3b (127227159): glycogen synthase kinase-3 beta isoform X1 [K03083; EC 2.7.11.26]
  Frat2 (127233365): frequently rearranged in advanced T-cell lymphomas 2 [K03096]
  Csnk2a1 (127228685): casein kinase II subunit alpha [K03097; EC 2.7.11.1]
  Csnk2a2 (127234877): casein kinase II subunit alpha' isoform X1 [K03097; EC 2.7.11.1]
  Csnk2b (127224338): casein kinase II subunit beta [K03115]
  Tnf (127224347): tumor necrosis factor [K03156]
  Tnfrsf1a (127213032): tumor necrosis factor receptor superfamily member 1A [K03158]
  Traf2 (127222603): TNF receptor-associated factor 2 isoform X1 [K03173; EC 2.3.2.27]
  127214691: ubiquitin-like modifier-activating enzyme 1 Y [K03178; EC 6.2.1.45]
  127214692: ubiquitin-like modifier-activating enzyme 1 Y [K03178; EC 6.2.1.45]
  127214800: LOW QUALITY PROTEIN: ubiquitin-like modifier-activating enzyme 1 Y [K03178; EC 6.2.1.45]
  127217719: ubiquitin-like modifier-activating enzyme 1 Y [K03178; EC 6.2.1.45]
  Uba1 (127218278): ubiquitin-like modifier-activating enzyme 1 [K03178; EC 6.2.1.45]
  Wnt1 (127225589): proto-oncogene Wnt-1 [K03209]
  Eif2s1 (127230900): translation initiation factor 2 subunit 1 [K03237]
  Cat (127222174): catalase [K03781; EC 1.11.1.6]
  Capn2 (127223719): calpain-2 catalytic subunit [K03853; EC 3.4.22.53]
  BOP69_gp13 (30213863): NADH dehydrogenase subunit 1 [K03878; EC 7.1.1.2]
  BOP69_gp12 (30213866): NADH dehydrogenase subunit 2 [K03879; EC 7.1.1.2]
  BOP69_gp06 (30213875): NADH dehydrogenase subunit 3 [K03880; EC 7.1.1.2]
  BOP69_gp04 (30213853): NADH dehydrogenase subunit 4 [K03881; EC 7.1.1.2]
  BOP69_gp05 (30213876): NADH dehydrogenase subunit 4L [K03882; EC 7.1.1.2]
  BOP69_gp03 (30213879): NADH dehydrogenase subunit 5 [K03883; EC 7.1.1.2]
  BOP69_gp02 (30213855): NADH dehydrogenase subunit 6 [K03884; EC 7.1.1.2]
  Ndufs1 (127226362): NADH-ubiquinone oxidoreductase 75 kDa subunit, mitochondrial [K03934; EC 7.1.1.2]
